Ethanolamine degradation in Pseudofrankia inefficax

Class: Amine and polyamine degradation. Proteins placed by automatic annotation (unreviewed entries).

Member: ethanolamine ammonia-lyase (EC 4.3.1.7). Genes: eutB (FraEuI1c_4715, E3IZD6), eutC (FraEuI1c_4716, E3IZD7)
  ethanolamine = acetaldehyde + NH4(+) [RHEA:15313]
